Ligases: forming carbon-nitrogen bonds (EC 6.3) in the metabolic network seed_Seed83332_1 of Mycobacterium tuberculosis (strain ATCC 25618 / H37Rv)

- L-Glutamate:ammonia ligase (ADP-forming) (rxn00187): ATP + NH4(+) + L-glutamate => ADP + H(+) + L-glutamine + phosphate [cytoplasm]. Genes: peg.2222 and peg.2224. EC 6.3.1.2
- Undecaprenyl-diphospho-N-acetylmuramoyl-(N-acetylglucosamine)- (rxn03406): ATP + NH4(+) + undecaprenyldiphospho-N-acetyl-(N-acetylglucosaminyl)muramoyl-L-alanyl-D-glutamyl-L-lysyl-D-alanyl-D-alanine => ADP + undecaprenyldiphospho-N-acetyl-(N-acetylglucosaminyl)muramoyl-L-alanyl-D-glutaminyl-L-lysyl-D-alanyl-D-alanine + phosphate [cytoplasm]. Genes: peg.2222 and peg.2224. EC 6.3.1.2
- (R)-Pantoate:beta-alanine ligase (AMP-forming) (rxn01791): ATP + beta-alanine + (R)-pantoate => diphosphate + AMP + H(+) + (R)-pantothenate [cytoplasm]. Genes: peg.3605. EC 6.3.2.1
- (R)-4'-Phosphopantothenate:L-cysteine ligase (rxn12512): ATP + (R)-4'-phosphopantothenate + L-cysteine => diphosphate + AMP + H(+) + N-[(R)-4-phosphopantothenoyl]-L-cysteine [cytoplasm]. Genes: peg.1393. EC 6.3.2.51, 6.3.2.5
- 2-(Formamido)-N1-(5-phosphoribosyl)acetamidine cyclo-ligase (ADP-forming) (rxn02937): 5-amino-1-(5-phospho-beta-D-ribosyl)imidazole + ADP + H(+) + phosphate <=> 2-formamido-N(1)-(5-O-phospho-beta-D-ribosyl)acetamidine + ATP [cytoplasm]. Genes: peg.810. EC 6.3.3.1
- 10-Formyltetrahydrofolate:L-glutamate ligase (ADP-forming) (rxn01210): (6R)-10-formyltetrahydrofolate + ATP + 2 H(+) + L-glutamate => ADP + (6R)-10-Formyltetrahydropteroyldiglutamate + phosphate [cytoplasm]. Genes: peg.2449. EC 6.3.2.12, 6.3.2.17
- 7,8-dihydropteroate:L-glutamate ligase (ADP-forming) (rxn01603): ATP + 7,8-dihydropteroate + L-glutamate => ADP + H(+) + 7,8-dihydrofolate + phosphate [cytoplasm]. Genes: peg.2449. EC 6.3.2.17, 6.3.2.12
- Tetrahydrofolate:L-glutamate gamma-ligase (ADP-forming) (rxn00689): (6S)-5,6,7,8-tetrahydrofolate + ATP + 2 H(+) + L-glutamate => tetrahydrofolyl-poly(glutamic acid) macromolecule + ADP + phosphate [cytoplasm]. Genes: peg.2449. EC 6.3.2.17
- UDP-N-acetylmuramoyl-L-alanyl-D-glutamyl-meso-2,6-diaminoheptanedioate:D-alanyl-D-alanine ligase(ADP-forming) (rxn03164): D-alanyl-D-alanine + ATP + UDP-N-acetyl-alpha-D-muramoyl-L-alanyl-gamma-D-glutamyl-meso-2,6-diaminopimelate => ADP + UDP-N-acetylmuramoyl-L-alanyl-D-glutamyl-6-carboxy-L-lysyl-D-alanyl- D-alanine + phosphate [cytoplasm]. Genes: peg.2159. EC 6.3.2.10
- UDP-N-acetylmuramate:L-alanine ligase (ADP-forming) (rxn02286): L-alanine + UDP-N-acetyl-alpha-D-muramate + ATP => ADP + H(+) + UDP-N-acetyl-alpha-D-muramoyl-L-alanine + phosphate [cytoplasm]. Genes: peg.2154. EC 6.3.2.8
- Undecaprenyl-diphospho-N-acetylmuramoyl-(N-acetylglucosamine)- (rxn03409): ATP + di-trans,octa-cis-undecaprenyl diphospho-[N-acetyl-alpha-D-glucosaminyl-(1->4)]-N-acetyl-alpha-D-muramoyl-L-alanyl-D-glutamyl-meso-2,6-diaminopimeloyl-D-alanyl-D-alanine + NH4(+) => ADP + undecaprenyldiphospho-N-acetyl-(N-acetyl-D-glucosaminyl)muramoyl-L-alanyl-D-glutaminyl-meso-2,6-diaminopimeloyl-D-alanyl-D-alanine + phosphate [cytoplasm]. Genes: peg.2222 and peg.2224. EC 6.3.1.2
- biotin-carboxyl-carrier-protein:carbon-dioxide ligase (ADP-forming) (rxn06672): hydrogencarbonate + ATP + Holo-[carboxylase] <=> ADP + Carboxybiotin-carboxyl-carrier protein + phosphate [cytoplasm]. Genes: peg.3282 and peg.3288. EC 6.3.4.14
- 5-Formyltetrahydrofolate cyclo-ligase (ADP-forming) (rxn01653): (6S)-5-formyl-5,6,7,8-tetrahydrofolate + ATP => ADP + (6R)-5,10-methenyltetrahydrofolate + phosphate [cytoplasm]. Genes: peg.993. EC 6.3.3.2
- 5'-Phosphoribosylformylglycinamide:L-glutamine amido-ligase (ADP-forming) (rxn03084): N(2)-formyl-N(1)-(5-phospho-beta-D-ribosyl)glycinamide + ATP + L-glutamine + H2O => ADP + 2-formamido-N(1)-(5-O-phospho-beta-D-ribosyl)acetamidine + H(+) + L-glutamate + phosphate [cytoplasm]. Genes: peg.788 and peg.789 and peg.804. EC 6.3.5.3
- glycinamide ribonucleotide transformylase (rxn04783): N(1)-(5-phospho-beta-D-ribosyl)glycinamide + ATP + formate => N(2)-formyl-N(1)-(5-phospho-beta-D-ribosyl)glycinamide + ADP + H(+) + phosphate [cytoplasm]. Genes: peg.389. EC 6.3.1.21
- Xanthosine-5'-phosphate:L-glutamine amido-ligase (AMP-forming) (rxn00917): XMP + ATP + L-glutamine + H2O => GMP + diphosphate + AMP + 2 H(+) + L-glutamate [cytoplasm]. Genes: peg.3399. EC 6.3.5.2
- deamido-NAD+:ammonia ligase (AMP-forming) (rxn00138): deamido-NAD(+) + ATP + NH4(+) => diphosphate + NAD(+) + AMP + H(+) [cytoplasm]. Genes: peg.2440. EC 6.3.1.5
- (R)-4'-Phosphopantothenate:L-cysteine ligase (rxn09177): CTP + (R)-4'-phosphopantothenate + L-cysteine => CMP + diphosphate + H(+) + N-[(R)-4-phosphopantothenoyl]-L-cysteine [cytoplasm]. Genes: peg.1393. EC 6.3.2.5
- 5-Phospho-D-ribosylamine:glycine ligase (ADP-forming) (rxn02895): 5-phospho-beta-D-ribosylamine + ATP + glycine => N(1)-(5-phospho-beta-D-ribosyl)glycinamide + ADP + H(+) + phosphate [cytoplasm]. Genes: peg.772. EC 6.3.4.13
- UTP:ammonia ligase (ADP-forming) (rxn00410): UTP + ATP + NH4(+) <=> CTP + ADP + 2 H(+) + phosphate [cytoplasm]. Genes: peg.1701. EC 6.3.4.2
- D-alanine:D-alanine ligase (ADP-forming) (rxn00851): 2 D-alanine + ATP => ADP + D-alanyl-D-alanine + H(+) + phosphate [cytoplasm]. Genes: peg.2983. EC 6.3.2.4
- biotin:CoA ligase (AMP-forming) (rxn00792): biotinyl-5'-AMP + diphosphate => ATP + biotin + H(+) [cytoplasm]. Genes: peg.3282. EC 6.3.4.15, 6.3.4.10, 6.3.4.11, 6.3.4.9
- UTP:L-glutamine amido-ligase (ADP-forming) (rxn00412): UTP + ATP + L-glutamine + H2O => CTP + ADP + 2 H(+) + L-glutamate + phosphate [cytoplasm]. Genes: peg.1701. EC 6.3.4.2
- Deamido-NAD+:L-glutamine amido-ligase (AMP-forming) (rxn00190): deamido-NAD(+) + ATP + L-glutamine + H2O => diphosphate + NAD(+) + AMP + H(+) + L-glutamate [cytoplasm]. Genes: peg.2440. EC 6.3.5.1
- UDP-N-acetylmuramoyl-L-alanyl-D-glutamate:(L)-meso-2,6-diaminoheptanedioate gamma-ligase (ADP-forming) (rxn02011): ATP + UDP-N-acetyl-alpha-D-muramoyl-L-alanyl-D-glutamate + meso-2,6-diaminopimelate => ADP + UDP-N-acetyl-alpha-D-muramoyl-L-alanyl-gamma-D-glutamyl-meso-2,6-diaminopimelate + H(+) + phosphate [cytoplasm]. Genes: peg.2160. EC 6.3.2.13
- cobyrinate:L-glutamine amido-ligase (ADP-forming) (rxn06979): 2 ADP + Cob(II)yrinate diamide + 3 H(+) + 2 L-glutamate + 2 phosphate <=> 2 ATP + cob(II)yrinate + 2 L-glutamine + 2 H2O [cytoplasm]. Genes: peg.2850. EC 6.3.5.11
- L-Citrulline:L-aspartate ligase (AMP-forming) (rxn01434): diphosphate + AMP + Argininosuccinic acid <=> L-aspartate + ATP + L-citrulline [cytoplasm]. Genes: peg.1660. EC 6.3.4.5
- Undecaprenyl-diphospho-N-acetylmuramoyl-(N-acetylglucosamine)-L-alanyl-gamma-D-glutamyl-L-lysyl-D-alanyl-D-alanine:ammonia ligase (ADP-forming) (rxn03407): beta-D-GlcNAc-(1->4)-Mur2Ac(oyl-L-Ala-gamma-D-Glu-L-Lys-D-Ala-D-Ala)-di-trans,octa-cis-undecaprenyl diphosphate + ATP + NH4(+) => ADP + beta-D-GlcNAc-(1->4)-Mur2Ac(oyl-L-Ala-D-isoglutaminyl-L-Lys-D-Ala-D-Ala)-di-trans,octa-cis-undecaprenyl diphosphate + H(+) + phosphate [cytoplasm]. Genes: peg.2222 and peg.2224. EC 6.3.5.-
- UDP-N-acetylmuramoyl-L-alanine:D-glutamate ligase(ADP-forming) (rxn02008): ATP + D-glutamate + UDP-N-acetyl-alpha-D-muramoyl-L-alanine => ADP + UDP-N-acetyl-alpha-D-muramoyl-L-alanyl-D-glutamate + H(+) + phosphate [cytoplasm]. Genes: peg.2157. EC 6.3.2.9
- R05225 (rxn03540): 4 ADP + adenosylcob(III)yrate + 4 H(+) + 4 L-glutamate + 4 phosphate <=> 4 ATP + adenosylcob(III)yrinate a,c-diamide + 4 L-glutamine + 4 H2O [cytoplasm]. Genes: peg.255. EC 6.3.5.10
- adenosylcobyric acid:(R)-1-aminopropan-2-ol ligase (ADP-forming) (rxn05054): (R)-1-aminopropan-2-ol + ATP + adenosylcob(III)yrate <=> ADP + adenosylcob(III)inamide + H(+) + phosphate [cytoplasm]. Genes: peg.2238. EC 6.3.1.10
- L-aspartate:L-glutamine amido-ligase (AMP-forming) (rxn00416): L-aspartate + ATP + L-glutamine + H2O => L-asparagine + diphosphate + AMP + H(+) + L-glutamate [cytoplasm]. Genes: peg.2203. EC 6.3.5.4
- adenosylcobyric acid:(R)-1-aminopropan-2-yl phosphate ligase (rxn04384): ADP + adenosylcob(III)inamide phosphate + H(+) + phosphate <=> (R)-1-aminopropan-2-yl phosphate + ATP + adenosylcob(III)yrate [cytoplasm]. Genes: peg.2238. EC 6.3.1.10
- 1-(5-Phosphoribosyl)-5-amino-4-carboxyimidazole:L-aspartate ligase (ADP-forming) (rxn03147): L-aspartate + ATP + 5-amino-1-(5-phospho-D-ribosyl)imidazole-4-carboxylate => (2S)-2-[5-amino-1-(5-phospho-beta-D-ribosyl)imidazole-4-carboxamido]succinate + ADP + 2 H(+) + phosphate [cytoplasm]. Genes: peg.780. EC 6.3.2.6
- IMP:L-aspartate ligase (GDP-forming) (rxn00838): IMP + GTP + L-aspartate + 2 H(+) => GDP + N6-(1,2-Dicarboxyethyl)-AMP + phosphate [cytoplasm]. Genes: peg.357. EC 6.3.4.4
- hydrogen-carbonate:L-glutamine amido-ligase (ADP-forming, carbamate-phosphorylating) (rxn00414): hydrogencarbonate + 2 ATP + L-glutamine + H2O => 2 ADP + carbamoyl phosphate + 2 H(+) + L-glutamate + phosphate [cytoplasm]. Genes: peg.1385 and peg.1386. EC 6.3.5.5, 6.3.4.16
- 7,8-Diaminononanoate:carbon-dioxide cyclo-ligase (rxn02277): (7R,8S)-7,8-diammoniononanoate + ATP + CO2 => (4R,5S)-dethiobiotin + ADP + 3 H(+) + phosphate [cytoplasm]. Genes: peg.1572. EC 6.3.3.3
